Set: KEGG_PROTEIN_DISULFIDE-ISOMERASE_A6
Species: Populus trichocarpa
Database: PlantGSEA
Description: protein disulfide-isomerase A6

Genes (2):
Potri.014G122800 Potri.014G160000
